Glycine biosynthesis in Rothia terrae

Class: Amino-acid biosynthesis. Proteins placed by automatic annotation (unreviewed entries).

Sub-pathway: glycine from L-serine
Step 1 of 1: glycine hydroxymethyltransferase (EC 2.1.2.1). Genes: glyA (IDM49_09235, A0A7H2BCK7)
  (6R)-5,10-methylene-5,6,7,8-tetrahydrofolate + glycine + H2O = (6S)-5,6,7,8-tetrahydrofolate + L-serine [RHEA:15481]
